DUMP biosynthesis in Tritonibacter aquimaris

Class: Pyrimidine metabolism. Proteins placed by automatic annotation (unreviewed entries).

Sub-pathway: dUMP from dCTP (dUTP route)
Step 2 of 2: dUTP diphosphatase (EC 3.6.1.23). Genes: dut (GG681_13970, A0A844AV68)
  dUTP + H2O = dUMP + diphosphate + H(+) [RHEA:10248]
